Pathway: Galactose metabolism - Corynebacterium aquilae
KEGG pathway caqu00052
Organism: Corynebacterium aquilae (Prokaryotes > Bacteria > Actinomycetota > Corynebacterium)
Derived from the reference map by orthology, which does not show that the pathway is active here.
Class: Metabolism > Carbohydrate metabolism

UDP-Gal biosynthesis, Gal => UDP-Gal (module M00554, complete in this genome):
1) alpha-D-Galactose => alpha-D-Galactose 1-phosphate. ATP + alpha-D-Galactose <=> ADP + alpha-D-Galactose 1-phosphate (R01092, EC 2.7.1.6). Catalysed by galactokinase: CAQU_05885.
2) alpha-D-Galactose 1-phosphate <=> UDP-alpha-D-galactose. UDP-glucose + alpha-D-Galactose 1-phosphate <=> D-Glucose 1-phosphate + UDP-alpha-D-galactose (R00955, EC 2.7.7.12). Catalysed by UDPglucose--hexose-1-phosphate uridylyltransferase: CAQU_05880.

UDP-Galf biosynthesis, UDP-Glc => UDP-Galf (module M01004, complete in this genome):
1) UDP-glucose <=> UDP-alpha-D-galactose (R00291, EC 5.1.3.2). Catalysed by UDP-glucose 4-epimerase: CAQU_10980.
2) UDP-alpha-D-galactose <=> UDP-alpha-D-galactofuranose (R00505, EC 5.4.99.9). Catalysed by UDP-galactopyranose mutase: CAQU_11940.

Further reactions:
D-Tagatose 6-phosphate <=> D-Tagatose 1,6-bisphosphate. D-Tagatose 6-phosphate + ATP <=> D-Tagatose 1,6-bisphosphate + ADP (R03236, EC 2.7.1.11). Catalysed by ATP-dependent phosphofructokinase / diphosphate-dependent phosphofructokinase: CAQU_05395.
alpha-D-Glucose <=> alpha-D-Glucose 6-phosphate. ATP + alpha-D-Glucose <=> ADP + alpha-D-Glucose 6-phosphate (R01786, EC 2.7.1.2). Catalysed by glucokinase: CAQU_07650, CAQU_08575.
Sucrose => D-Glucose + D-Fructose. Sucrose + H2O <=> D-Fructose + D-Glucose (R00801, EC 3.2.1.26). Catalysed by beta-fructofuranosidase: CAQU_04775.
Raffinose => Melibiose. Raffinose + H2O <=> Melibiose + D-Fructose (R02410, EC 3.2.1.26). Catalysed by beta-fructofuranosidase: CAQU_04775.
Stachyose => D-Gal alpha 1->6D-Gal alpha 1->6D-Glucose. Stachyose + H2O <=> D-Gal alpha 1->6D-Gal alpha 1->6D-Glucose + D-Fructose (R03635, EC 3.2.1.26). Catalysed by beta-fructofuranosidase: CAQU_04775.
D-Glucose 1-phosphate <=> UDP-glucose. UTP + D-Glucose 1-phosphate <=> Diphosphate + UDP-glucose (R00289, EC 2.7.7.9). Catalysed by UTP--glucose-1-phosphate uridylyltransferase: CAQU_03890.
D-Glucose 1-phosphate <=> alpha-D-Glucose 6-phosphate (R00959, EC 5.4.2.2). Catalysed by phosphoglucomutase: CAQU_10230.

Modules complete in this genome:
UDP-Gal biosynthesis, Gal => UDP-Gal (M00554)
UDP-Galf biosynthesis, UDP-Glc => UDP-Galf (M01004)
